Glycolysis in Agromyces agglutinans

Class: Carbohydrate degradation. Proteins placed by automatic annotation (unreviewed entries).

Sub-pathway: D-glyceraldehyde 3-phosphate and glycerone phosphate from D-glucose
Step 3 of 4: 6-phosphofructokinase (EC 2.7.1.11). Genes: pfkA (GE115_16270, A0A6I2FHI2)
  beta-D-fructose 6-phosphate + ATP = beta-D-fructose 1,6-bisphosphate + ADP + H(+) [RHEA:16109]
Step 4 of 4: fructose-bisphosphate aldolase (EC 4.1.2.13). Genes: fbaA (GE115_13790, A0A6I2FJS0)
  beta-D-fructose 1,6-bisphosphate = D-glyceraldehyde 3-phosphate + dihydroxyacetone phosphate [RHEA:14729]

Sub-pathway: D-glyceraldehyde 3-phosphate from glycerone phosphate
Step 1 of 1: triose-phosphate isomerase (EC 5.3.1.1). Genes: tpiA (GE115_01255, A0A6I2FBF0)
  D-glyceraldehyde 3-phosphate = dihydroxyacetone phosphate [RHEA:18585]

Sub-pathway: pyruvate from D-glyceraldehyde 3-phosphate
Step 2 of 5: phosphoglycerate kinase (EC 2.7.2.3). Genes: pgk (GE115_01260, A0A6I2F1P0)
  (2R)-3-phosphoglycerate + ATP = (2R)-3-phospho-glyceroyl phosphate + ADP [RHEA:14801]
Step 3 of 5: phosphoglycerate mutase (2,3-diphosphoglycerate-dependent) (EC 5.4.2.11); phosphoglycerate mutase (2,3-diphosphoglycerate-independent) (EC 5.4.2.12). Genes: gpmA (GE115_14345, A0A6I2F6D8)
  (2R)-2-phosphoglycerate = (2R)-3-phosphoglycerate [RHEA:15901]
Step 4 of 5: phosphopyruvate hydratase (EC 4.2.1.11). Genes: eno (GE115_13635, A0A6I2FJN7)
  (2R)-2-phosphoglycerate = phosphoenolpyruvate + H2O [RHEA:10164]
Step 5 of 5: pyruvate kinase (EC 2.7.1.40). Genes: pyk (GE115_01335, A0A6I2F942)
  pyruvate + ATP = phosphoenolpyruvate + ADP + H(+) [RHEA:18157]
